A KEGG organism pathway
Organism: Methylosinus sporium (Prokaryotes > Bacteria > Alphaproteobacteria > Methylosinus)
Genes are placed on KEGG's reference pathway by orthology. The organism may not use every step.
Only part of this genome's gene assignments is listed here.

Reactions
L-Methionine => S-Adenosyl-L-methionine. Orthophosphate + Diphosphate + S-Adenosyl-L-methionine <=> ATP + L-Methionine + H2O (R00177, EC 2.5.1.6). Catalysed by S-adenosylmethionine synthetase: metK (MSP5_000023).

The pathway described above: Biosynthesis of various plant secondary metabolites - Methylosinus sporium
KEGG pathway mspr00999
Class: Metabolism > Biosynthesis of other secondary metabolites
